D-glucarate degradation in Priestia aryabhattai

Class: Carbohydrate acid metabolism. Proteins placed by automatic annotation (unreviewed entries).

Sub-pathway: 2,5-dioxopentanoate from D-glucarate
Step 1 of 2: glucarate dehydratase (EC 4.2.1.40). Genes: HNP21_001876 (A0A7W3N991)
  D-glucarate = 5-dehydro-4-deoxy-D-glucarate + H2O [RHEA:14573]
Step 2 of 2: 5-dehydro-4-deoxyglucarate dehydratase (EC 4.2.1.41). Genes: HNP21_001879 (A0A7W3N9A2)
  5-dehydro-4-deoxy-D-glucarate + H(+) = 2,5-dioxopentanoate + CO2 + H2O [RHEA:24608]
